A KEGG organism pathway
Organism: Falco peregrinus (peregrine falcon) (Eukaryotes > Animals > Birds > Falconiformes)
Genes are placed on KEGG's reference pathway by orthology. The organism may not use every step.

## Interactions and regulation (reference wiring, genes placed by orthology)
* Key: -> activation, -| inhibition, => induced expression, =| repressed expression, --- binding, -+- dissociation, ..> indirect effect, -/- lost interaction, ... state change.
* TNFRSF1A -> TRADD
* TRADD -> TRAF2
* TRAF2 -> MTOR; MAPK10/MAPK9/MAPK8; IKBKB (indirect effect)
* MTOR -| IRS1/IRS4/IRS2
* IKBKB phosphorylates NFKBIA
* IKBKB -| IRS1/IRS4/IRS2 (phosphorylation)
* MAPK10/MAPK9/MAPK8 -| IRS1/IRS4/IRS2 (phosphorylation)
* TNFRSF1B -> TRAF2
* NFKB1 -+- NFKBIA
* NFKB1 => SOCS3
* SOCS3 -| IRS1/IRS4/IRS2
* PRKCQ -> IKBKB; MAPK10/MAPK9/MAPK8
* PRKCQ is linked to Diacylglycerol (relation type not given)
* AKT1/AKT3/AKT2 is linked to N-Acylsphingosine (relation type not given)
* CD36 is linked to Fatty acid (relation type not given)
* ACSL6 group (ACSL6, ACSL5, ACSL1, ACSL4, ACSL3, ACSBG1, ACSBG2) is linked to Fatty acid (relation type not given)

## Genes
* TNFRSF1A (101917376): TNF receptor superfamily member 1A [K03158]
* TRADD (101921498): TNFRSF1A associated via death domain [K03171]
* TNFRSF1B (101913467): tumor necrosis factor receptor superfamily member 1B [K05141]
* TRAF2 (101911961): TNF receptor associated factor 2 [K03173; EC 2.3.2.27]
* MTOR (101919512): mechanistic target of rapamycin [K07203; EC 2.7.11.1]
* MAPK10 (101917138): mitogen-activated protein kinase 10 [K04440; EC 2.7.11.24]
* MAPK9 (101921076): mitogen-activated protein kinase 9 [K04440; EC 2.7.11.24]
* MAPK8 (101924129): mitogen-activated protein kinase 8 [K04440; EC 2.7.11.24]
* IKBKB (101922064): inhibitor of nuclear factor kappa [K07209; EC 2.7.11.10]
* NFKBIA (101923842): NFKB inhibitor alpha [K04734]
* NFKB1 (101920008): nuclear factor kappa [K02580]
* SOCS3 (101912299): suppressor of cytokine signaling 3 [K04696]
* IRS1 (101922249): insulin receptor substrate 1 [K16172]
* IRS4 (101918515): insulin receptor substrate 4 [K07187]
* IRS2 (101924402): insulin receptor substrate 2 [K07187]
* AKT1 (101910975): AKT serine/threonine kinase 1 [K04456; EC 2.7.11.1]
* AKT3 (101918846): AKT serine/threonine kinase 3 [K04456; EC 2.7.11.1]
* AKT2 (101918868): AKT serine/threonine kinase 2 [K04456; EC 2.7.11.1]
* CD36 (101917535): CD36 molecule [K06259]
* ACSL6 (101912585): acyl-CoA synthetase long-chain family member 6 [K01897; EC 6.2.1.3]
* ACSL5 (101912633): acyl-CoA synthetase long-chain family member 5 [K01897; EC 6.2.1.3]
* ACSL1 (101913870): acyl-CoA synthetase long-chain family member 1 [K01897; EC 6.2.1.3]
* ACSL4 (101914929): acyl-CoA synthetase long-chain family member 4 [K01897; EC 6.2.1.3]
* ACSL3 (101922059): acyl-CoA synthetase long-chain family member 3 [K01897; EC 6.2.1.3]
* ACSBG1 (101911412): acyl-CoA synthetase bubblegum family member 1 [K15013; EC 6.2.1.3]
* ACSBG2 (101923427): acyl-CoA synthetase bubblegum family member 2 [K15013; EC 6.2.1.3]
* PRKCQ (101923479): protein kinase [K18052; EC 2.7.11.13]

## Compounds on the reference map, across all species
Acyl-CoA; Calcium cation; Malonyl-CoA; Fatty acid; Diacylglycerol; N-Acylsphingosine; Long-chain fatty acid; 9-cis-Retinoic acid

Name of this pathway: Adipocytokine signaling pathway - Falco peregrinus (peregrine falcon)
KEGG pathway fpg04920
Class: Organismal Systems > Endocrine system

Increased adipocyte volume and number are positively correlated with leptin production, and negatively correlated with production of adiponectin. Leptin is an important regulator of energy intake and metabolic rate primarily by acting at hypothalamic nuclei. Leptin exerts its anorectic effects by modulating the levels of neuropeptides such as NPY, AGRP, and alpha-MSH. This leptin action is through the JAK kinase, STAT3 phosphorylation, and nuclear transcriptional effect. Adiponectin lowers plasma glucose and FFAs. These effects are partly accounted for by adiponectin-induced AMPK activation, which in turn stimulates skeletal muscle fatty acid oxidation and glucose uptake. Furthermore, activation of AMPK by adiponectin suppresses endogenous glucose production, concomitantly with inhibition of PEPCK and G6Pase expression. The proinflammatory cytokine TNFalpha has been implicated as a link between obesity and insulin resistance. TNFalpha interferes with early steps of insulin signaling. Several data have shown that TNFalpha inhibits IRS1 tyrosine phosphorylation by promoting its serine phosphorylation. Among the serine/threonine kinases activated by TNFalpha, JNK, mTOR and IKK have been shown to be involved in this phosphorylation.

## Related pathways
* MAPK signaling pathway; Insulin signaling pathway
